Biosynthesis of various plant secondary metabolites - Shewanella amazonensis
KEGG pathway saz00999
Organism: Shewanella amazonensis (Prokaryotes > Bacteria > other Gammaproteobacteria > Shewanella)
Genes are placed on KEGG's reference pathway by orthology. The organism may not use every step.
Class: Metabolism > Biosynthesis of other secondary metabolites

Reactions
L-Methionine => S-Adenosyl-L-methionine. Orthophosphate + Diphosphate + S-Adenosyl-L-methionine <=> ATP + L-Methionine + H2O (R00177, EC 2.5.1.6). Catalysed by S-adenosylmethionine synthetase: Sama_2760, Sama_0509.
cis-beta-D-Glucosyl-2-hydroxycinnamate => cis-2-Hydroxycinnamate. cis-beta-D-Glucosyl-2-hydroxycinnamate + H2O <=> cis-2-Hydroxycinnamate + D-Glucose (R04998, EC 3.2.1.21). Catalysed by beta-glucosidase: Sama_1404; beta-glucosidase: Sama_1402.
3-Dehydroshikimate => 3,5-Dehydroshikimate. 3-Dehydroshikimate + NADP+ <=> 3,5-Dehydroshikimate + NADPH + H+ (R12885, EC 1.1.1.25). Catalysed by shikimate dehydrogenase: Sama_0052.
